EMBL GEMs Micromonospora peucetia DSM 43363: Transport
Organism: Micromonospora peucetia DSM 43363
81 reactions and 76 genes.
The model file names no subsystems; reactions are grouped by the subsystem or pathway that their identifiers have in BiGG, VMH, KEGG or MetaCyc, so a group may be only a fragment of its pathway.

reaction | equation | compartment | EC | gene rule | PMID
2PGLYCt6: 2 Phosphoglycolate transport inout via proton symport | H+ [extracellular space] + 2-Phosphoglycolate [extracellular space] <=> 2-Phosphoglycolate [cytosol] + H+ [cytosol] | several | - | - | -
3AMPt6: 3  AMP transport inout via proton symport | 3'-AMP [extracellular space] + H+ [extracellular space] <=> H+ [cytosol] + 3'-AMP [cytosol] | several | - | - | -
3CMPt6: 3  CMP transport in via proton symport | 3'-cmp [extracellular space] + H+ [extracellular space] <=> H+ [cytosol] + 3'-cmp [cytosol] | several | - | - | -
3GMPt6: Guanosine 3  phsophate transport inout via proton symport | 3'-GMP [extracellular space] + H+ [extracellular space] <=> H+ [cytosol] + 3'-GMP [cytosol] | several | - | - | -
3UMPt6: 3  UMP transport in via proton symport | 3'-UMP [extracellular space] + H+ [extracellular space] <=> H+ [cytosol] + 3'-UMP [cytosol] | several | - | - | -
4HTHRtex: 4-hydroxy-L-threonine transport | 4-Hydroxy-L-threonine [extracellular space] <=> 4-Hydroxy-L-threonine [periplasm] | several | - | WP_091636357.1 | -
ABTt_1: L arabinitol transport via passive diffusion | L Arabinitol [extracellular space] <=> L Arabinitol [cytosol] | several | - | - | -
ACYSBMNt | Acetyl-cystine-bimane [cytosol] <=> Acetyl-cystine-bimane [extracellular space] | several | - | - | -
ALAabc: L-alanine transport via ABC system | ATP [cytosol] + H2O [cytosol] + L-Alanine [extracellular space] => ADP [cytosol] + L-Alanine [cytosol] + H+ [cytosol] + Phosphate [cytosol] | several | - | (WP_091625685.1 and WP_091629893.1 and WP_091629896.1 and WP_091632245.1 and WP_091635790.1) or (WP_091629888.1 and WP_091629891.1 and WP_091629893.1 and WP_091632139.1 and WP_091632236.1) | -
ARBabc: L-arabinose transport via ABC system | ATP [cytosol] + H2O [cytosol] + L-Arabinose [extracellular space] => ADP [cytosol] + L-Arabinose [cytosol] + H+ [cytosol] + Phosphate [cytosol] | several | 3.6.3.17 | WP_091628931.1 or (WP_091621250.1 and WP_091627224.1 and WP_091631829.1) | -
ARBt2r: L-arabinose transport via proton symport | L-Arabinose [extracellular space] + H+ [extracellular space] <=> L-Arabinose [cytosol] + H+ [cytosol] | several | - | WP_091627557.1 or WP_091630249.1 | -
ASPt2r: L aspartate reversible transport via proton symport | L-Aspartate [extracellular space] + H+ [extracellular space] <=> L-Aspartate [cytosol] + H+ [cytosol] | several | - | WP_091620825.1 | -
BMNt | Bimane [cytosol] <=> Bimane [extracellular space] | several | - | - | -
BUTSabc: Butanesulfonate transport via ABC system | ATP [cytosol] + H2O [cytosol] + Butanesulfonate [extracellular space] => ADP [cytosol] + H+ [cytosol] + Phosphate [cytosol] + Butanesulfonate [cytosol] | several | - | - | -
CAt4: Calcium transport inout via proton antiporter | Calcium [cytosol] + H+ [extracellular space] <=> H+ [cytosol] + Calcium [extracellular space] | several | - | WP_091631020.1 | -
CD2abc1: Cadmium transport out via ABC system | ATP [cytosol] + Cadmium [cytosol] + H2O [cytosol] => ADP [cytosol] + H+ [cytosol] + Phosphate [cytosol] + Cadmium [extracellular space] | several | 3.6.3.46 | WP_091620060.1 | -
CHLabc: Choline transport via ABC system | ATP [cytosol] + H2O [cytosol] + Choline [extracellular space] => ADP [cytosol] + Choline [cytosol] + H+ [cytosol] + Phosphate [cytosol] | several | - | WP_091626544.1 and WP_091626549.1 and WP_091626553.1 and WP_091626557.1 | -
CHOLSabc_1: Choline sulfate transport in via ABC system | ATP [cytosol] + H2O [cytosol] + Choline sulfate [extracellular space] => ADP [cytosol] + H+ [cytosol] + Phosphate [cytosol] + Choline sulfate [cytosol] | several | - | - | -
CLt3r_2: Chloride transport via proton antiport (2:1) (periplasm) | H+ [cytosol] + 2 Chloride [extracellular space] <=> 2 Chloride [cytosol] + H+ [extracellular space] | several | - | - | -
DXYLUDtex: 1-deoxy-d-xyluose transport | 1-deoxy-D-xylulose [extracellular space] <=> 1-deoxy-D-xylulose [periplasm] | several | - | WP_091636357.1 | -
ETHSabc: Ethanesulfonate transport via ABC system | ATP [cytosol] + H2O [cytosol] + Ethanesulfonate [extracellular space] => ADP [cytosol] + H+ [cytosol] + Phosphate [cytosol] + Ethanesulfonate [cytosol] | several | - | - | -
FE2abc: Iron (II) transport via ABC system | ATP [cytosol] + H2O [cytosol] + Fe2+ [extracellular space] => ADP [cytosol] + Fe2+ [cytosol] + H+ [cytosol] + Phosphate [cytosol] | several | - | WP_091630329.1 and WP_091632309.1 | -
FE3abc: Iron (III) transport via ABC system | ATP [cytosol] + H2O [cytosol] + Fe3+ [extracellular space] => ADP [cytosol] + Fe3+ [cytosol] + H+ [cytosol] + Phosphate [cytosol] | several | 3.6.3.30 | WP_091630329.1 and WP_091632309.1 | -
FEDCabc: Iron  III  dicitrate transport via ABC system | ATP [cytosol] + H2O [cytosol] + 2 Citrate [extracellular space] + Fe3+ [extracellular space] => ADP [cytosol] + 2 Citrate [cytosol] + Fe3+ [cytosol] + H+ [cytosol] + Phosphate [cytosol] | several | - | WP_091630326.1 and WP_091633509.1 and WP_091636617.1 | -
GALCTNt2r: D-galactonate transport via proton symport, reversible | D-Galactonate [extracellular space] + H+ [extracellular space] <=> D-Galactonate [cytosol] + H+ [cytosol] | several | - | WP_091636081.1 | -
GALt2: D galactose transport in via proton symport | D-Galactose [extracellular space] + H+ [extracellular space] => D-Galactose [cytosol] + H+ [cytosol] | several | - | WP_091631163.1 | -
GLCabc: D-glucose transport via ABC system | ATP [cytosol] + H2O [cytosol] + D-Glucose [extracellular space] => ADP [cytosol] + D-Glucose [cytosol] + H+ [cytosol] + Phosphate [cytosol] | several | 3.6.3.17 | WP_091630104.1 and WP_091630105.1 and WP_091630106.1 | -
GLCNt2ir: D gluconate transport via proton symport | H+ [extracellular space] + D Gluconate [extracellular space] => H+ [cytosol] + D Gluconate [cytosol] | several | - | - | -
GLCNt2r: D-gluconate transport via proton symport, reversible | D-Gluconate [extracellular space] + H+ [extracellular space] <=> D-Gluconate [cytosol] + H+ [cytosol] | several | - | - | -
GLNabc: L-glutamine transport via ABC system | ATP [cytosol] + H2O [cytosol] + L-Glutamine [extracellular space] => ADP [cytosol] + L-Glutamine [cytosol] + H+ [cytosol] + Phosphate [cytosol] | several | 3.6.3.21 | WP_091620503.1 and WP_091620507.1 and WP_091620512.1 and WP_091620516.1 | -
GLUabc: L-glutamate transport via ABC system | ATP [cytosol] + H2O [cytosol] + L-Glutamate [extracellular space] => ADP [cytosol] + L-Glutamate [cytosol] + H+ [cytosol] + Phosphate [cytosol] | several | 3.6.3.21 | WP_091629903.1 and WP_091630769.1 | -
GLUt2r: L glutamate transport via proton symport  reversible | L-Glutamate [extracellular space] + H+ [extracellular space] <=> L-Glutamate [cytosol] + H+ [cytosol] | several | - | WP_091620825.1 | -
GLUCAN2abc: Glucan transport via ATP transporter | ATP [cytosol] + H2O [cytosol] + Beta-1,3/1,4-glucan (Barley, n=6, Glc beta1->3,4 Glc) [extracellular space] => ADP [cytosol] + H+ [cytosol] + Phosphate [cytosol] + Beta-1,3/1,4-glucan (Barley, n=6, Glc beta1->3,4 Glc) [cytosol] | several | - | - | -
GLUCANabc: Glucan transport via ATP transporter | ATP [cytosol] + H2O [cytosol] + Beta-1,3/1,4-glucan (Barley, n=4, Glc beta1->3,4 Glc) [extracellular space] => ADP [cytosol] + H+ [cytosol] + Phosphate [cytosol] + Beta-1,3/1,4-glucan (Barley, n=4, Glc beta1->3,4 Glc) [cytosol] | several | - | - | -
GLUt4: Na+/glutamate symport | L-Glutamate [extracellular space] + Sodium [extracellular space] => L-Glutamate [cytosol] + Sodium [cytosol] | several | - | WP_091620825.1 | -
GLYBabc: Glycine betaine transport via ABC system | ATP [cytosol] + H2O [cytosol] + Glycine betaine [extracellular space] => ADP [cytosol] + Glycine betaine [cytosol] + H+ [cytosol] + Phosphate [cytosol] | several | - | WP_091626544.1 and WP_091626549.1 and WP_091626553.1 and WP_091626557.1 | -
GLYBt2r: Glycine betaine transport via proton symport, reversible | Glycine betaine [extracellular space] + H+ [extracellular space] <=> Glycine betaine [cytosol] + H+ [cytosol] | several | - | WP_091631468.1 | -
GLYC3Pabc: Sn-Glycerol 3-phosphate transport via ABC system | ATP [cytosol] + H2O [cytosol] + Glycerol 3-phosphate [extracellular space] => ADP [cytosol] + Glycerol 3-phosphate [cytosol] + H+ [cytosol] + Phosphate [cytosol] | several | 3.6.3.20 | WP_091631058.1 and WP_091631059.1 and WP_091636194.1 | -
HEXSabc: Hexanesulfonate transport via ABC system | ATP [cytosol] + H2O [cytosol] + Hexanesulfonate [extracellular space] => ADP [cytosol] + H+ [cytosol] + Phosphate [cytosol] + Hexanesulfonate [cytosol] | several | - | - | -
ID3ACALDt: Indoleacetaldehyde transport  extracellular | Indole 3 acetaldehyde [cytosol] <=> Indole 3 acetaldehyde [extracellular space] | several | - | - | -
ILEabc: L-isoleucine transport via ABC system | ATP [cytosol] + H2O [cytosol] + L-Isoleucine [extracellular space] => ADP [cytosol] + H+ [cytosol] + L-Isoleucine [cytosol] + Phosphate [cytosol] | several | - | (WP_091625685.1 and WP_091629893.1 and WP_091629896.1 and WP_091632245.1 and WP_091635790.1) or (WP_091629888.1 and WP_091629891.1 and WP_091629893.1 and WP_091632139.1 and WP_091632236.1) | -
INSTt2: Inositol transport in via proton symport | H+ [extracellular space] + Myo-Inositol [extracellular space] <=> H+ [cytosol] + Myo-Inositol [cytosol] | several | - | - | -
ISTNTabc: Isethionate transport via ABC system | ATP [cytosol] + H2O [cytosol] + Isethionate [extracellular space] => ADP [cytosol] + H+ [cytosol] + Phosphate [cytosol] + Isethionate [cytosol] | several | - | - | -
LCTSabc: Lactose transport via ABC system (import) | ATP [cytosol] + H2O [cytosol] + Lactose [extracellular space] => ADP [cytosol] + H+ [cytosol] + Lactose [cytosol] + Phosphate [cytosol] | several | - | WP_091630467.1 and WP_091630468.1 and WP_091635816.1 | -
LEUabc: L-leucine transport via ABC system | ATP [cytosol] + H2O [cytosol] + L-Leucine [extracellular space] => ADP [cytosol] + H+ [cytosol] + L-Leucine [cytosol] + Phosphate [cytosol] | several | - | (WP_091625685.1 and WP_091629893.1 and WP_091629896.1 and WP_091632245.1 and WP_091635790.1) or (WP_091629888.1 and WP_091629891.1 and WP_091629893.1 and WP_091631972.1 and WP_091632236.1) or (WP_091629888.1 and WP_091629891.1 and WP_091629893.1 and WP_091632139.1 and WP_091632236.1) | -
L_LACt3: L LACt3 | L-Lactate [cytosol] + H+ [extracellular space] => H+ [cytosol] + L-Lactate [extracellular space] | several | - | WP_091621672.1 | -
LMN2abc: Laminoribiose transport via ABC-transporter | ATP [cytosol] + H2O [cytosol] + Laminaribiose [extracellular space] => ADP [cytosol] + H+ [cytosol] + Phosphate [cytosol] + Laminaribiose [cytosol] | several | - | - | -
LYSt3r: L lysine transport out via proton antiport reversible | L-Lysine [cytosol] + H+ [extracellular space] => H+ [cytosol] + L-Lysine [extracellular space] | several | - | WP_091620556.1 | -
MALTabc: Maltose transport via ABC system | ATP [cytosol] + H2O [cytosol] + Maltose [extracellular space] => ADP [cytosol] + H+ [cytosol] + Maltose [cytosol] + Phosphate [cytosol] | several | 3.6.3.19 | (WP_091630065.1 and WP_091630672.1 and WP_091630780.1) or (WP_091630104.1 and WP_091630105.1 and WP_091630106.1) | -
MALTHPabc | ATP [cytosol] + H2O [cytosol] + Maltoheptaose [extracellular space] => ADP [cytosol] + H+ [cytosol] + Maltoheptaose [cytosol] + Phosphate [cytosol] | several | - | WP_091630104.1 and WP_091630105.1 and WP_091630106.1 | -
MANTTRabc: Mannotetraose transport via ABC transporter | ATP [cytosol] + H2O [cytosol] + Mannotetraose [extracellular space] => ADP [cytosol] + H+ [cytosol] + Phosphate [cytosol] + Mannotetraose [cytosol] | several | - | - | -
MGt5: Magnesium transport in/out via permease (no H+) | Magnesium [extracellular space] => Magnesium [cytosol] | several | - | WP_091623311.1 or WP_091625850.1 | -
MNt2: Manganese transport in via proton symport | H+ [extracellular space] + Mn2+ [extracellular space] => H+ [cytosol] + Mn2+ [cytosol] | several | - | - | -
NAt3_2: Sodium proton antiporter (H:NA is 2) | Sodium [cytosol] + 2 H+ [extracellular space] => 2 H+ [cytosol] + Sodium [extracellular space] | several | - | WP_091630658.1 | -
NO2t2r: Nitrite transport in via proton symport, reversible | H+ [extracellular space] + Nitrite [extracellular space] <=> H+ [cytosol] + Nitrite [cytosol] | several | - | - | -
OAO5t3pp: O-antigen unit (O5) translocase | H+ [periplasm] + Undecaprenyl diphosphate galactose-rhamnose-mannose-abequose-acetyl [cytosol] => H+ [cytosol] + Undecaprenyl diphosphate galactose-rhamnose-mannose-abequose-acetyl [periplasm] | several | - | - | -
OAO5t3ex: O-antigen unit (O5) translocase | Undecaprenyl diphosphate galactose-rhamnose-mannose-abequose-acetyl [periplasm] => Undecaprenyl diphosphate galactose-rhamnose-mannose-abequose-acetyl [extracellular space] | several | - | - | -
PDIMAT: Pdima translocase | Phthiocerol dimycocerosate A (Mtb) [cytosol] => Phthiocerol dimycocerosate A (Mtb) [extracellular space] | several | - | - | -
PIabc: Phosphate transport via ABC system | ATP [cytosol] + H2O [cytosol] + Phosphate [extracellular space] => ADP [cytosol] + H+ [cytosol] + 2 Phosphate [cytosol] | several | 3.6.3.27 | WP_091627094.1 | -
PROabc: L-proline transport via ABC system | ATP [cytosol] + H2O [cytosol] + L-Proline [extracellular space] => ADP [cytosol] + H+ [cytosol] + Phosphate [cytosol] + L-Proline [cytosol] | several | - | WP_091626544.1 and WP_091626549.1 and WP_091626553.1 and WP_091626557.1 | -
RIBabc: D-ribose transport via ABC system | ATP [cytosol] + H2O [cytosol] + D-Ribose [extracellular space] => ADP [cytosol] + H+ [cytosol] + Phosphate [cytosol] + D-Ribose [cytosol] | several | 3.6.3.17 | WP_091630104.1 and WP_091630105.1 and WP_091630106.1 | -
SKMt2 | H+ [extracellular space] + Shikimate [extracellular space] <=> H+ [cytosol] + Shikimate [cytosol] | several | - | - | -
SO4t2: Sulfate transport in via proton symport | H+ [extracellular space] + Sulfate [extracellular space] => H+ [cytosol] + Sulfate [cytosol] | several | - | WP_091624572.1 or WP_091632350.1 | -
St: Sulfur diffusion | Sulfur [extracellular space] <=> Sulfur [cytosol] | several | - | none (spontaneous) | -
SULAabc: Sulfoacetate transport via ABC system | ATP [cytosol] + H2O [cytosol] + Sulfoacetate [extracellular space] => ADP [cytosol] + H+ [cytosol] + Phosphate [cytosol] + Sulfoacetate [cytosol] | several | - | - | -
TREabc: Trehalose  transport via ABC system | ATP [cytosol] + H2O [cytosol] + Trehalose [extracellular space] => ADP [cytosol] + H+ [cytosol] + Phosphate [cytosol] + Trehalose [cytosol] | several | - | WP_091630104.1 and WP_091630105.1 and WP_091630106.1 | -
URAt2: Uracil transport in via proton symport | H+ [extracellular space] + Uracil [extracellular space] => H+ [cytosol] + Uracil [cytosol] | several | - | WP_091633727.1 | -
VALabc: L-valine transport via ABC system | ATP [cytosol] + H2O [cytosol] + L-Valine [extracellular space] => ADP [cytosol] + H+ [cytosol] + Phosphate [cytosol] + L-Valine [cytosol] | several | - | (WP_091625685.1 and WP_091629893.1 and WP_091629896.1 and WP_091632245.1 and WP_091635790.1) or (WP_091629888.1 and WP_091629891.1 and WP_091629893.1 and WP_091632139.1 and WP_091632236.1) | -
XYL3abc: Xylotriose ABC transport | ATP [cytosol] + H2O [cytosol] + Xylotriose [extracellular space] => ADP [cytosol] + H+ [cytosol] + Phosphate [cytosol] + Xylotriose [cytosol] | several | - | - | -
XYLabc: D-xylose transport via ABC system | ATP [cytosol] + H2O [cytosol] + D-Xylose [extracellular space] => ADP [cytosol] + H+ [cytosol] + Phosphate [cytosol] + D-Xylose [cytosol] | several | - | (WP_091623008.1 and WP_091627891.1 and WP_091627895.1) or (WP_091630104.1 and WP_091630105.1 and WP_091630106.1) | -
XYLANabc: Oligo-xylan ABC transport | ATP [cytosol] + H2O [cytosol] + Xylan (4 backbone units, 1 glcur side chain) [extracellular space] => ADP [cytosol] + H+ [cytosol] + Phosphate [cytosol] + Xylan (4 backbone units, 1 glcur side chain) [cytosol] | several | - | - | -
XYLBabc: Xylobiose ABC transport | ATP [cytosol] + H2O [cytosol] + Xylobiose [extracellular space] => ADP [cytosol] + H+ [cytosol] + Phosphate [cytosol] + Xylobiose [cytosol] | several | - | - | -
CD2t4: Cadminum transport out via antiport | Cadmium [cytosol] + H+ [extracellular space] + Potassium [extracellular space] => H+ [cytosol] + Potassium [cytosol] + Cadmium [extracellular space] | several | - | WP_091629261.1 | -
NAKtr | Potassium [cytosol] + Sodium [extracellular space] => Sodium [cytosol] + Potassium [extracellular space] | several | - | WP_091624947.1 | -
Kabc: Potassium ABC transporter | ATP [cytosol] + H2O [cytosol] + Potassium [extracellular space] => ADP [cytosol] + H+ [cytosol] + Potassium [cytosol] + Phosphate [cytosol] | several | 3.6.3.12 | WP_091631770.1 and WP_091631774.1 and WP_091636340.1 | -
ZN2t4: Zinc transport out via antiport | Zinc [cytosol] + H+ [extracellular space] + Potassium [extracellular space] => H+ [cytosol] + Potassium [cytosol] + Zinc [extracellular space] | several | - | WP_091629261.1 | -
ZNabc: Zinc transport via ABC system | ATP [cytosol] + H2O [cytosol] + Zinc [extracellular space] => ADP [cytosol] + H+ [cytosol] + Phosphate [cytosol] + Zinc [cytosol] | several | 3.6.3.5 | WP_091629006.1 and WP_091629012.1 and WP_091630861.1 | -
COabc: Cobalt transport via ABC system | ATP [cytosol] + H2O [cytosol] + Co2+ [extracellular space] => ADP [cytosol] + Co2+ [cytosol] + H+ [cytosol] + Phosphate [cytosol] | several | - | WP_091630237.1 and WP_091630238.1 and WP_091630239.1 | -
COBALTt5: Cobalt (Co+2) transport via diffusion (extracellular to cytoplasm) | Co2+ [cytosol] <=> Co2+ [extracellular space] | several | - | WP_091625850.1 | -
Cuabc: Copper transport via ABC system | ATP [cytosol] + H2O [cytosol] + Cu2+ [extracellular space] => ADP [cytosol] + Cu2+ [cytosol] + H+ [cytosol] + Phosphate [cytosol] | several | 3.6.3.4 | WP_091634514.1 | -
Cut1: Copper export via ATPase | ATP [cytosol] + Cu2+ [cytosol] + H2O [cytosol] => ADP [cytosol] + H+ [cytosol] + Phosphate [cytosol] + Cu2+ [extracellular space] | several | 3.6.3.4 | WP_091621743.1 or WP_091623665.1 or WP_091634514.1 | -

Genes: WP_091636357.1, WP_091625685.1, WP_091629893.1, WP_091629896.1, WP_091632245.1, WP_091635790.1, WP_091629888.1, WP_091629891.1, WP_091632139.1, WP_091632236.1, WP_091628931.1, WP_091621250.1, WP_091627224.1, WP_091631829.1, WP_091627557.1, WP_091630249.1, WP_091620825.1, WP_091631020.1, WP_091620060.1, WP_091629261.1, WP_091626544.1, WP_091626549.1, WP_091626553.1, WP_091626557.1, WP_091630237.1, WP_091630238.1, WP_091630239.1, WP_091625850.1, WP_091634514.1, WP_091621743.1, WP_091623665.1, WP_091630329.1, WP_091632309.1, WP_091630326.1, WP_091633509.1, WP_091636617.1, WP_091636081.1, WP_091631163.1, WP_091630104.1, WP_091630105.1, WP_091630106.1, WP_091620503.1, WP_091620507.1, WP_091620512.1, WP_091620516.1, WP_091629903.1, WP_091630769.1, WP_091631468.1, WP_091631058.1, WP_091631059.1, WP_091636194.1, WP_091631770.1, WP_091631774.1, WP_091636340.1, WP_091630467.1, WP_091630468.1, WP_091635816.1, WP_091631972.1, WP_091621672.1, WP_091620556.1, WP_091630065.1, WP_091630672.1, WP_091630780.1, WP_091623311.1, WP_091624947.1, WP_091630658.1, WP_091627094.1, WP_091624572.1, WP_091632350.1, WP_091633727.1, WP_091623008.1, WP_091627891.1, WP_091627895.1, WP_091629006.1, WP_091629012.1, WP_091630861.1